Organism: Sulfuriroseicoccus oceanibius. Proteins placed by automatic annotation (unreviewed entries).

Member: aldose 1-epimerase (EC 5.1.3.3). Genes: G3M56_000750 (A0A6B3LCL1)
  alpha-D-glucose = beta-D-glucose [RHEA:10264]

Pathway: hexose metabolism (carbohydrate metabolism) in Sulfuriroseicoccus oceanibius.
